One subsystem of EMBL GEMs Dokdonella koreensis DS 123, a genome-scale metabolic model of Dokdonella koreensis DS 123: 44 reactions and 38 genes.
The model file names no subsystems; reactions are grouped by the subsystem or pathway that their identifiers have in BiGG, VMH, KEGG or MetaCyc, so a group may be only a fragment of its pathway.

- D-Ribulose 5-phosphate <=> D-Arabinose 5-phosphate in the cytosol. Arabinose-5-phosphate isomerase (EC 5.3.1.13), encoded by WP_067646108.1.
- N-acetylmuramate 6-phosphate + H2O => N-Acetyl-D-glucosamine 6-phosphate + D-Lactate in the cytosol. N-acetylmuramate 6-phosphate hydrolase (EC 4.2.1.126), no gene assigned.
- Adenosine + H2O => Adenine + D-Ribose in the cytosol. Adenosine hydrolase (EC 3.2.2.8), encoded by WP_067648460.1.
- ATP + D-Ribose => ADP + H+ + Alpha-D-Ribose 5-phosphate in the cytosol. Ribokinase (EC 2.7.1.15), encoded by WP_083965392.1.
- Methanol + NAD+ <=> Formaldehyde + H+ + NADH in the cytosol. Alcohol dehydrogenase (methanol) (EC 1.1.1.244), no gene assigned.
- D-Glyceraldehyde + H+ + NADH <=> Glycerol + NAD+ in the cytosol. Alcohol dehydrogenase (glycerol) (EC 1.1.1.72), encoded by WP_067647149.1.
- H2O + NADP+ + Propanal => 2 H+ + NADPH + Propionate (n-C3:0) in the cytosol. Aldehyde dehydrogenase (propanal, NADP), encoded by WP_067644832.1.
- ATP + CoA + Propionate (n-C3:0) => ADP + Phosphate + Propanoyl-CoA in the cytosol. Acetate-CoA ligase (ADP-forming) (EC 6.2.1.13), encoded by WP_067642555.1 or WP_067644159.1.
- H2O + Oxaloacetate + Propanoyl-CoA => 2-Methylcitrate + CoA + H+ in the cytosol. 2-methylcitrate synthase (EC 2.3.3.5), encoded by WP_067644178.1.
- 2-Methylcitrate => Cis-2-Methylaconitate + H2O in the cytosol. 2-methylcitrate dehydratase (EC 4.2.1.79), encoded by WP_067649263.1.
- Cis-2-Methylaconitate + H2O <=> Methylisocitrate in the cytosol. 2-methylisocitrate dehydratase (EC 4.2.1.99), encoded by WP_067646017.1 or WP_067646023.1.
- Methylisocitrate <=> Pyruvate + Succinate in the cytosol. Methylisocitrate lyase (EC 4.1.3.30), encoded by WP_067644170.1.
- D Arabinose <=> D-Ribulose in the cytosol. L-fucose isomerase (EC 5.3.1.3), encoded by WP_083965512.1.
- L-Arginine + H2O => L-Citrulline + Ammonium in the cytosol. Arginine deiminase (EC 3.5.3.6), encoded by WP_083965325.1.
- H2O + Cyclic diguanosine monophosphate => H+ + 5-Phosphoguanylyl(3->5)guanosine in the cytosol. 3,5-cyclic-nucleotide phosphodiesterase, encoded by WP_067643680.1 or WP_067644462.1 or WP_067645032.1 or WP_067646005.1 or WP_067647957.1.
- Cytidine + H2O => Cytosine + D-Ribose in the cytosol. Cytidine hydrolase (EC 3.2.2.8), encoded by WP_067648460.1.
- D-tartrate => H2O + Oxaloacetate in the cytosol. D(-)-tartrate dehydratase (EC 4.2.1.81), encoded by WP_067647801.1.
- H2O + Sucrose 6-phosphate => D-Fructose + D-Glucose 6-phosphate in the cytosol. Beta-fructofuranosidase (EC 3.2.1.26), no gene assigned.
- ATP + D-Fructose => ADP + D-Fructose 6-phosphate + H+ in the cytosol. Hexokinase (D-fructose:ATP) (EC 2.7.1.4), no gene assigned.
- D-Glucose 6-phosphate + UDPglucose => H+ + Alpha,alpha'-Trehalose 6-phosphate + UDP in the cytosol. Alpha,alpha-trehalose-phosphate synthase (UDP-forming) (EC 2.4.1.15), encoded by WP_067649138.1.
- H2O + Alpha,alpha'-Trehalose 6-phosphate => Phosphate + Trehalose in the cytosol. Trehalose-phosphatase (EC 3.1.3.12), encoded by WP_067649138.1 or WP_083965586.1.
- H2O + Trehalose => 2 D-Glucose in the cytosol. Alpha,alpha-trehalase (EC 3.2.1.28), no gene assigned.
- Formyl-CoA + Oxalate <=> Formate + Oxalyl-CoA in the cytosol. Formyl-CoA Transferase (EC 2.8.3.16), encoded by WP_067647360.1.
- Glycerol 3-phosphate + NADP+ <=> Dihydroxyacetone phosphate + H+ + NADPH in the cytosol. Glycerol-3-phosphate dehydrogenase (NADP) (EC 1.1.1.94), encoded by WP_067650963.1.
- Dihydroxyacetone phosphate + H2O => Dihydroxyacetone + Phosphate in the cytosol. Alkaline phosphatase (EC 3.1.3.2), encoded by WP_067650395.1.
- Hydroxypyruvate <=> 2-Hydroxy-3-oxopropanoate in the cytosol. Hydroxypyruvate isomerase (EC 5.3.1.22), no gene assigned.
- 2-Hydroxy-3-oxopropanoate + H+ + NADH <=> (R)-Glycerate + NAD+ in the cytosol. Tartronate semialdehyde reductase (EC 1.1.1.60), encoded by WP_083965404.1 or WP_083965662.1.
- H+ + Hydroxypyruvate + NADH => (R)-Glycerate + NAD+ in the cytosol. Hydroxypyruvate reductase (NADH) (EC 1.1.1.81), encoded by WP_083965761.1.
- H+ + Hydroxypyruvate + NADPH => (R)-Glycerate + NADP+ in the cytosol. Hydroxypyruvate reductase (NADPH) (EC 1.1.1.81), encoded by WP_083965761.1.
- Myo-Inositol + NADP+ <=> H+ + NADPH + 2-Inosose in the cytosol. Ketoinositol reductase, no gene assigned.
- H2O + L-Lactaldehyde + NAD+ => 2 H+ + L-Lactate + NADH in the cytosol. Lactaldehyde dehydrogenase (EC 1.2.1.22), encoded by WP_067644609.1 or WP_067644832.1 or WP_067647149.1.
- H+ + L-Lactaldehyde + NADH <=> (S)-Propane-1,2-diol + NAD+ in the cytosol. Lacaldehyde reductase (S-propane-1,2-diol forming) (EC 1.1.1.77), no gene assigned.
- ATP + CoA + Phenylacetic acid => AMP + Phenylacetyl-CoA + Diphosphate in the cytosol. Phenylacetate-CoA ligase (EC 6.2.1.30), encoded by WP_067645160.1.
- 2-Phosphoglycolate + H2O => Glycolate + Phosphate in the cytosol. Phosphoglycolate phosphatase (EC 3.1.3.18), encoded by WP_067649000.1 or WP_067651410.1 or WP_067651897.1 or WP_083965539.1.
- Glycolate + Menaquinone 8 => Glyoxylate + Menaquinol 8 in the cytosol. Glycolate oxidase, no gene assigned.
- D-Mannose 1-phosphate <=> D-Mannose 6-phosphate in the cytosol. Phosphomannomutase (EC 5.4.2.8), encoded by WP_067650746.1.
- 2-Deoxy-D-ribose 1-phosphate <=> 2-Deoxy-D-ribose 5-phosphate in the cytosol. Phosphopentomutase 2 (deoxyribose) (EC 5.4.2.7), no gene assigned.
- 2-Deoxy-D-ribose 5-phosphate => Acetaldehyde + Glyceraldehyde 3-phosphate in the cytosol. Deoxyribose-phosphate aldolase (EC 4.1.2.4), no gene assigned.
- Acetaldehyde + H2O + NAD+ => Acetate + 2 H+ + NADH in the cytosol. Aldehyde dehydrogenase (acetaldehyde, NAD) (EC 1.2.1.5), encoded by WP_067643917.1 or WP_067644832.1.
- Acetaldehyde + H2O + NADP+ => Acetate + 2 H+ + NADPH in the cytosol. Aldehyde dehydrogenase (acetaldehyde, NADP) (EC 1.2.1.5), encoded by WP_067644832.1.
- UDPglucose <=> UDPgalactose in the cytosol. UDPglucose 4-epimerase (EC 5.1.3.2), encoded by WP_067645143.1 or WP_083965695.1.
- H2O + Uridine => D-Ribose + Uracil in the cytosol. Uridine hydrolase (EC 3.2.2.3), encoded by WP_067648460.1.
- 4-Methyl-2-oxopentanoate + CoA + Ferredoxin (oxidized form 4:2) <=> CO2 + H+ + Isovaleryl-CoA + Ferredoxin (reduced form 4:2) in the cytosol. 4-methyl-2-oxopentaoate dehydrogenase (ferredoxin), no gene assigned.
- (S)-3-Methyl-2-oxopentanoate + CoA + Ferredoxin (oxidized form 4:2) <=> CO2 + H+ + 2-Methylbutanoyl-CoA + Ferredoxin (reduced form 4:2) in the cytosol. 3-methyl-2-oxopentanoate dehydrogenase (ferredoxin), no gene assigned.

Genes: WP_067646108.1, WP_067642555.1, WP_067644159.1, WP_067648460.1, WP_067647149.1, WP_067643917.1, WP_067644832.1, WP_067650395.1, WP_083965512.1, WP_083965325.1, WP_067643680.1, WP_067644462.1, WP_067645032.1, WP_067646005.1, WP_067647957.1, WP_067647801.1, WP_067647360.1, WP_067650963.1, WP_083965761.1, WP_067644609.1, WP_067649263.1, WP_067644170.1, WP_067644178.1, WP_067646017.1, WP_067646023.1, WP_067645160.1, WP_067649000.1, WP_067651410.1, WP_067651897.1, WP_083965539.1, WP_067650746.1, WP_083965392.1, WP_067649138.1, WP_083965586.1, WP_083965404.1, WP_083965662.1, WP_067645143.1, WP_083965695.1

Subsystem: Alternate Carbon Metabolism